Ascorbate and aldarate metabolism - Planococcus shixiaomingii
KEGG pathway pshx00053
Organism: Planococcus shixiaomingii (Prokaryotes > Bacteria > Bacilli > Planococcus)
Genes are placed on KEGG's reference pathway by orthology. The organism may not use every step.
Only part of this genome's gene assignments is listed here.
Class: Metabolism > Carbohydrate metabolism

UDP-GlcA/GalA biosynthesis, UDP-Glc => UDP-GlcA => UDP-GalA (module M00999, complete in this genome):
(1) UDP-glucose => UDP-glucuronate. UDP-glucose + H2O + 2 NAD+ <=> UDP-glucuronate + 2 NADH + 2 H+ (R00286, EC 1.1.1.22). Catalysed by UDPglucose 6-dehydrogenase: QWY21_15190.
(2) UDP-glucuronate <=> UDP-D-galacturonate (R01385, EC 5.1.3.6). Catalysed by UDP-glucuronate 4-epimerase: QWY21_14525.

Further reactions:
- L-Gulonate <=> L-Gulono-1,4-lactone. L-Gulono-1,4-lactone + H2O <=> L-Gulonate (R02933, EC 3.1.1.17). Catalysed by gluconolactonase: QWY21_11035.
- L-Galactose => L-Galactono-1,4-lactone. L-Galactose + NAD+ <=> L-Galactono-1,4-lactone + NADH + H+ (R07675, EC 1.1.1.122). Catalysed by D-threo-aldose 1-dehydrogenase: QWY21_03920.
- D-Glucuronolactone <=> D-Glucarate. D-Glucuronolactone + NAD+ + 2 H2O <=> D-Glucarate + NADH + H+ (R02957, EC 1.2.1.3). Catalysed by aldehyde dehydrogenase (NAD+): QWY21_13620.
- 2,5-Dioxopentanoate <=> 2-Oxoglutarate. 2,5-Dioxopentanoate + NADP+ + H2O <=> 2-Oxoglutarate + NADPH + H+ (R00264, EC 1.2.1.3). Catalysed by aldehyde dehydrogenase (NAD+): QWY21_13620.

Modules complete in this genome:
- UDP-GlcA/GalA biosynthesis, UDP-Glc => UDP-GlcA => UDP-GalA (M00999)
